# Protein homeostasis > ubiquitin-proteasome system > ubiquitin-fold protein deconjugation > RUB deconjugation > COP9 signalosome complex > component CSN1

Organism: Anthoceros agrestis
Source: MapMan bin assignment (PLAZA 5.0)

Genes assigned to this bin (1):
- AagrBONN_evm.TU.Sc2ySwM_362.2141

Identifier: 19.2.3.3.1.1
Parent bin: Protein homeostasis > ubiquitin-proteasome system > ubiquitin-fold protein deconjugation > RUB deconjugation > COP9 signalosome complex
